# Cell cycle organisation > mitosis and meiosis > metaphase to anaphase transition > Anaphase-Promoting Complex/Cyclosome (APC/C)-dependent ubiquitination > APC/C E3 ubiquitin protein ligase complex > platform subcomplex

Organism: Aegilops tauschii
Source: MapMan bin assignment (PLAZA 5.0)

Cell cycle organisation > mitosis and meiosis > metaphase to anaphase transition > Anaphase-Promoting Complex/Cyclosome (APC/C)-dependent ubiquitination > APC/C E3 ubiquitin protein ligase complex > platform subcomplex > component APC1 (1):
- AET1Gv20558500

Cell cycle organisation > mitosis and meiosis > metaphase to anaphase transition > Anaphase-Promoting Complex/Cyclosome (APC/C)-dependent ubiquitination > APC/C E3 ubiquitin protein ligase complex > platform subcomplex > component APC4 (1):
AET6Gv20856200

Cell cycle organisation > mitosis and meiosis > metaphase to anaphase transition > Anaphase-Promoting Complex/Cyclosome (APC/C)-dependent ubiquitination > APC/C E3 ubiquitin protein ligase complex > platform subcomplex > component APC5 (1):
- AET5Gv20065400

Identifier: 13.3.3.1.1.1
Parent bin: Cell cycle organisation > mitosis and meiosis > metaphase to anaphase transition > Anaphase-Promoting Complex/Cyclosome (APC/C)-dependent ubiquitination > APC/C E3 ubiquitin protein ligase complex
Child terms with annotated genes: Cell cycle organisation > mitosis and meiosis > metaphase to anaphase transition > Anaphase-Promoting Complex/Cyclosome (APC/C)-dependent ubiquitination > APC/C E3 ubiquitin protein ligase complex > platform subcomplex > component APC1 (1); Cell cycle organisation > mitosis and meiosis > metaphase to anaphase transition > Anaphase-Promoting Complex/Cyclosome (APC/C)-dependent ubiquitination > APC/C E3 ubiquitin protein ligase complex > platform subcomplex > component APC4 (1); Cell cycle organisation > mitosis and meiosis > metaphase to anaphase transition > Anaphase-Promoting Complex/Cyclosome (APC/C)-dependent ubiquitination > APC/C E3 ubiquitin protein ligase complex > platform subcomplex > component APC5 (1)
